MapMan bin: Cytoskeleton organisation > actin and tubulin folding > CCT chaperonin folding complex > subunit gamma (CCT3)
Species: Olea europaea
Database: MapMan bin assignment (PLAZA 5.0)
Identifier: 20.3.1.3
Parent bin: Cytoskeleton organisation > actin and tubulin folding > CCT chaperonin folding complex

Genes assigned to this bin (3):
- Oeu014730.1
- Oeu032208.1
- Oeu040405.2
